Pyruvate metabolism in Deinococcus murrayi DSM 11303
Subsystem of EMBL GEMs Deinococcus murrayi DSM 11303, a genome-scale metabolic model of Deinococcus murrayi DSM 11303. It holds 8 reactions and 10 genes.
The model file names no subsystems; reactions are grouped by the subsystem or pathway that their identifiers have in BiGG, VMH, KEGG or MetaCyc, so a group may be only a fragment of its pathway.

- Acetate + ATP ⇌ Acetyl phosphate + ADP in the cytosol. Acetate kinase (EC 2.7.2.15), encoded by WP_027460164.1.
- Acetyl-CoA + Phosphate ⇌ Acetyl phosphate + Coenzyme A in the cytosol. Phosphotransacetylase (EC 2.3.1.8), encoded by WP_027460163.1.
- Acetate + ATP + Coenzyme A → Acetyl-CoA + AMP + Diphosphate in the cytosol. Acetyl-CoA synthetase (EC 6.2.1.1), encoded by WP_027459496.1 or WP_027460071.1.
- Ethanol + Nicotinamide adenine dinucleotide ⇌ Acetaldehyde + H+ + Nicotinamide adenine dinucleotide - reduced in the cytosol. Alcohol dehydrogenase (ethanol) (EC 1.1.1.71), encoded by WP_027461258.1.
- Acetol + H+ + Nicotinamide adenine dinucleotide phosphate - reduced → (S)-Propane-1,2-diol + Nicotinamide adenine dinucleotide phosphate in the cytosol. Aldose reductase (acetol), no gene assigned.
- Reduced glutathione + D-Lactaldehyde + Nicotinamide adenine dinucleotide ⇌ H+ + (R)-S-Lactoylglutathione + Nicotinamide adenine dinucleotide - reduced in the cytosol. D-Lactaldehyde NAD+ oxidoreductase (glutathione-formylating), encoded by WP_027460030.1.
- ATP [cytosol] + H2O [cytosol] + Sodium [cytosol] → ADP [cytosol] + H+ [cytosol] + Phosphate [cytosol] + Sodium [extracellular space]. Sodium transport out via ABC system (EC 3.6.3.15, 3.6.3.7), encoded by WP_027459557.1 and WP_027459558.1.
- Coenzyme A + H+ + Pyruvate + Flavodoxin (oxidized) - obsolete → Acetyl-CoA + CO2 + Flavodoxin (reduced) - obsolete in the cytosol. Pyruvate flavodoxin oxidoreductase (EC 1.2.7.-, 1.2.7.1), encoded by WP_027460589.1 and WP_027460601.1.

Genes: WP_027460164.1, WP_027459496.1, WP_027460071.1, WP_027461258.1, WP_027460030.1, WP_027459557.1, WP_027459558.1, WP_027460589.1, WP_027460601.1, WP_027460163.1